MapMan bin: Protein translocation > endoplasmic reticulum > GET post-translational insertion system > component GET1
Species: Magnolia biondii
Database: MapMan bin assignment (PLAZA 5.0)
Identifier: 23.3.2.2
Parent bin: Protein translocation > endoplasmic reticulum > GET post-translational insertion system

Genes assigned to this bin (1):
- MBI11_g22240_MAGBIO
